Organism: Mycobacterium adipatum. Proteins placed by automatic annotation (unreviewed entries).

Sub-pathway: 1,4-dihydroxy-2-naphthoate from chorismate
Step 2 of 7: 2-succinyl-5-enolpyruvyl-6-hydroxy-3-cyclohexene-1-carboxylic-acid synthase (EC 2.2.1.9). Genes: menD (A7U43_26060, A0A172UST8)
  isochorismate + 2-oxoglutarate + H(+) = 5-enolpyruvoyl-6-hydroxy-2-succinyl-cyclohex-3-ene-1-carboxylate + CO2 [RHEA:25593]
Step 6 of 7: 1,4-dihydroxy-2-naphthoyl-CoA synthase (EC 4.1.3.36). Genes: menB (A7U43_26155, A0A172UTE8)
  2-succinylbenzoyl-CoA + H(+) = 1,4-dihydroxy-2-naphthoyl-CoA + H2O [RHEA:26562]

Pathway: 1,4-dihydroxy-2-naphthoate biosynthesis (quinol/quinone metabolism) in Mycobacterium adipatum.
